Malonyl-CoA biosynthesis in Thermosulfuriphilus ammonigenes

Class: Lipid metabolism. Proteins placed by automatic annotation (unreviewed entries).

Sub-pathway: malonyl-CoA from acetyl-CoA
Step 1 of 1: acetyl-CoA carboxytransferase (EC 2.1.3.15). Genes: G4V39_01005 (A0A6G7PTP9)
  N(6)-carboxybiotinyl-L-lysyl-[protein] + acetyl-CoA = N(6)-biotinyl-L-lysyl-[protein] + malonyl-CoA [RHEA:54728]
